D-glycero-D-manno-heptose 7-phosphate biosynthesis in Ideonella dechloratans

Class: Carbohydrate biosynthesis. Proteins placed by automatic annotation (unreviewed entries).

Sub-pathway: D-glycero-alpha-D-manno-heptose 7-phosphate and D-glycero-beta-D-manno-heptose 7-phosphate from sedoheptulose 7-phosphate
Step 1 of 1: D-sedoheptulose-7-phosphate isomerase (EC 5.3.1.28). Genes: gmhA (F7Q92_07550, A0A643FDD2)
  2 D-sedoheptulose 7-phosphate = D-glycero-alpha-D-manno-heptose 7-phosphate + D-glycero-beta-D-manno-heptose 7-phosphate [RHEA:27489]
